MapMan bin: External stimuli response > temperature > heat response > transcriptional regulator (HsfA1)
Species: Anthoceros agrestis
Database: MapMan bin assignment (PLAZA 5.0)
Identifier: 26.4.2.1
Parent bin: External stimuli response > temperature > heat response

Genes assigned to this bin (1):
- AagrBONN_evm.TU.Sc2ySwM_228.3529
